TMC6
Organism: Homo sapiens
Evidence: text mining, prediction, high-throughput screens or automatic expansion of pathway diagrams; not curated as such by hand
Identifier: Q7Z403
Protein name: Transmembrane channel-like protein 6

Text-mined or predicted regulation:
- Transcription factors without a cited paper, each regulates transcription of TMC6: BCL11A, BCL6, ETV4, HBP1, KDM5B, MAF, MYB, MYNN, PAX5, RARA, SMAD1, SMAD5, SOX9, THAP1, ZHX2, ZNF207 [ReMap, DoRothEA confidence D]; CEBPA, CTCF, E2F4, ETS1, HNF4A, STAT1 [PAZAR, DoRothEA confidence D]; EBF1 [ENCODE-proximal, ReMap, DoRothEA confidence D]; EGR1 [ENCODE-proximal, JASPAR, PAZAR, ReMap, DoRothEA confidence B]; FLI1, LYL1, POU2F2, TBX21, TCF3 [ARACNe-GTEx, ReMap, DoRothEA confidence C]; MITF [HOCOMOCO, PAZAR, DoRothEA confidence C]; SPI1, TFAP2C [ARACNe-GTEx, PAZAR, DoRothEA confidence D]; ZEB1 [JASPAR, ReMap, DoRothEA confidence C]

Intercellular roles and location: intracellular, ion channel, transmembrane, transporter